DNA replication in Microbacterium aurum

Class: Genetic information processing. Proteins placed by automatic annotation (unreviewed entries).

Member: ribonucleoside-diphosphate reductase (EC 1.17.4.1). Genes: BOH66_06200 (A0A1P8U6Z4), BOH66_06195 (A0A1P8U716)
  a 2'-deoxyribonucleoside 5'-diphosphate + [thioredoxin]-disulfide + H2O = a ribonucleoside 5'-diphosphate + [thioredoxin]-dithiol [RHEA:23252]
